Organism: Solanum lycopersicum
Source: MapMan bin assignment (PLAZA 5.0)

Genes assigned to this bin (1):
- LOC101244229 (pentatricopeptide repeat-containing protein)

MapMan bin: RNA processing > organelle machinery > pre-mRNA splicing > mitochondrial RNA splicing > splicing factor (MID1)
Identifier: 16.11.4.2.4
Parent bin: RNA processing > organelle machinery > pre-mRNA splicing > mitochondrial RNA splicing
